A KEGG organism pathway
Organism: Pseudomonas tructae (Prokaryotes > Bacteria > other Gammaproteobacteria > Pseudomonas)
The steps and any description are KEGG's general ones. This genome's genes are matched to them by orthology.

## Reactions
  Phosphonoacetaldehyde => Acetaldehyde. Phosphonoacetaldehyde + H2O <=> Acetaldehyde + Orthophosphate (R00747, EC 3.11.1.1). Catalysed by phosphonoacetaldehyde hydrolase: EXN22_10420.
  2-Aminoethylphosphonate => Phosphonoacetaldehyde. 2-Aminoethylphosphonate + Pyruvate <=> Phosphonoacetaldehyde + L-Alanine (R04152, EC 2.6.1.37). Catalysed by 2-aminoethylphosphonate-pyruvate transaminase: EXN22_10425.
  (2-Amino-1-hydroxyethyl)phosphonate => Glycine. (2-Amino-1-hydroxyethyl)phosphonate + Oxygen <=> Glycine + Orthophosphate (R10722, EC 1.13.11.78). Catalysed by 2-amino-1-hydroxyethylphosphonate dioxygenase (glycine-forming): EXN22_02675.

This pathway is Phosphonate and phosphinate metabolism - Pseudomonas tructae.
KEGG pathway ptk00440
Class: Metabolism > Metabolism of other amino acids

Natural products containing carbon-phosphorous bonds, so-called C-P compounds, are derivatives of phosphonate and phosphinate with substitution of alkyl group for hydrogen of phosphorus-hydrogen bonds. C-P compounds have been found in many organisms, but only protists and bacteria, mostly Actinobacteria, have biosynthetic capacity. A common reaction in the biosynthetic pathway is C-P bond forming reaction from phosphoenolpyruvate (PEP) to phosphonopyruvate (PnPy) catalyzed by PEP phosphomutase. 2-Aminoethylphosphonate (AEP) is the most abundant C-P compound in the natural world. AEP derivatives include phosphonoprotein, phosphonoglycan, and phosphonolipid. Other known C-P compounds are bioactive substances used in medicine (antibiotics) and agriculture (herbicide) such as fosfomycin, FR-33289, rhizocticin, and bialaphos.
